Protein homeostasis > ubiquitin-proteasome system > 26S proteasome > 20S core particle > beta-type components
Gossypium hirsutum, MapMan bin assignment (PLAZA 5.0)

Identifier: 19.2.5.1.2
Parent bin: Protein homeostasis > ubiquitin-proteasome system > 26S proteasome > 20S core particle
Child terms with annotated genes: Protein homeostasis > ubiquitin-proteasome system > 26S proteasome > 20S core particle > beta-type components > component beta type-1 (4); Protein homeostasis > ubiquitin-proteasome system > 26S proteasome > 20S core particle > beta-type components > component beta type-2 (4); Protein homeostasis > ubiquitin-proteasome system > 26S proteasome > 20S core particle > beta-type components > component beta type-3 (6); Protein homeostasis > ubiquitin-proteasome system > 26S proteasome > 20S core particle > beta-type components > component beta type-4 (4); Protein homeostasis > ubiquitin-proteasome system > 26S proteasome > 20S core particle > beta-type components > component beta type-5 (4); Protein homeostasis > ubiquitin-proteasome system > 26S proteasome > 20S core particle > beta-type components > component beta type-6 (4); Protein homeostasis > ubiquitin-proteasome system > 26S proteasome > 20S core particle > beta-type components > component beta type-7 (6)

Protein homeostasis > ubiquitin-proteasome system > 26S proteasome > 20S core particle > beta-type components > component beta type-1 (4):
Gohir.A05G066200, Gohir.A13G181700, Gohir.D05G068600, Gohir.D13G185700

Protein homeostasis > ubiquitin-proteasome system > 26S proteasome > 20S core particle > beta-type components > component beta type-2 (4):
- Gohir.D04G059100
- Gohir.A05G354000
- Gohir.A07G224600
- Gohir.D07G231900

Protein homeostasis > ubiquitin-proteasome system > 26S proteasome > 20S core particle > beta-type components > component beta type-3 (6):
Gohir.A05G269100, Gohir.D06G046700, Gohir.A06G046300, Gohir.D05G271000, Gohir.A02G072200, Gohir.D02G079400

Protein homeostasis > ubiquitin-proteasome system > 26S proteasome > 20S core particle > beta-type components > component beta type-4 (4):
Gohir.A02G032700 Gohir.A09G217500 Gohir.D02G039400 Gohir.D09G219900

Protein homeostasis > ubiquitin-proteasome system > 26S proteasome > 20S core particle > beta-type components > component beta type-5 (4):
Gohir.A01G160500, Gohir.D04G181800, Gohir.A04G138900, Gohir.D01G155200

Protein homeostasis > ubiquitin-proteasome system > 26S proteasome > 20S core particle > beta-type components > component beta type-6 (4):
- Gohir.A07G145500
- Gohir.A08G031200
- Gohir.D07G151700
- Gohir.D08G042300

Protein homeostasis > ubiquitin-proteasome system > 26S proteasome > 20S core particle > beta-type components > component beta type-7 (6):
Gohir.A11G292900, Gohir.D11G284100, Gohir.D13G115251, Gohir.D11G307500, Gohir.A13G112300, Gohir.A11G273900
